Tricarboxylic acid cycle in Gillisella taibaishanensis

Class: Carbohydrate metabolism. Proteins placed by automatic annotation (unreviewed entries).

Sub-pathway: isocitrate from oxaloacetate
Step 1 of 2: citrate synthase (unknown stereospecificity) (EC 2.3.3.16); citrate (Si)-synthase (EC 2.3.3.1). Genes: BJF91_08905 (A0A1Q9A101)
  oxaloacetate + acetyl-CoA + H2O = citrate + CoA + H(+) [RHEA:16845]
Step 2 of 2: aconitate hydratase (EC 4.2.1.3); 2-methylisocitrate dehydratase (EC 4.2.1.99). Genes: BJF91_00960 (A0A1Q9A2M4)
  citrate = D-threo-isocitrate [RHEA:10336]
  (2S,3R)-3-hydroxybutane-1,2,3-tricarboxylate = 2-methyl-cis-aconitate + H2O [RHEA:17941]

Sub-pathway: succinate from succinyl-CoA (ligase route)
Step 1 of 1: succinate--CoA ligase (ADP-forming) (EC 6.2.1.5); succinate--CoA ligase (GDP-forming) (EC 6.2.1.4). Genes: sucD (BJF91_00730, A0A1Q9A1V7)
  succinate + ATP + CoA = succinyl-CoA + ADP + phosphate [RHEA:17661]
  GTP + succinate + CoA = succinyl-CoA + GDP + phosphate [RHEA:22120]
Step 1 of 1: succinate--CoA ligase (ADP-forming) (EC 6.2.1.5); succinate--CoA ligase (GDP-forming) (EC 6.2.1.4); malate--CoA ligase (EC 6.2.1.9). Genes: sucC (BJF91_00740, A0A1Q9A1U4)
  succinate + ATP + CoA = succinyl-CoA + ADP + phosphate [RHEA:17661]
  GTP + succinate + CoA = succinyl-CoA + GDP + phosphate [RHEA:22120]
  (S)-malate + ATP + CoA = (S)-malyl-CoA + ADP + phosphate [RHEA:26193]

Sub-pathway: fumarate from succinate (eukaryal route)
Step 1 of 1: succinate dehydrogenase (EC 1.3.5.1). Genes: BJF91_00765 (A0A1Q9A1V3), BJF91_00760 (A0A1Q9A245)
  a quinone + succinate = fumarate + a quinol [RHEA:40523]

Sub-pathway: (S)-malate from fumarate
Step 1 of 1: fumarate hydratase (EC 4.2.1.2). Genes: fumC (BJF91_08670, A0A1Q9A0U3)
  (S)-malate = fumarate + H2O [RHEA:12460]

Not placed at a step:
Other members. Genes: BJF91_00770 (A0A1Q9A1R8), BJF91_12980 (A0A1Q9A6T5)
